# Protein homeostasis > ubiquitin-proteasome system > membrane-associated protein degradation > ER-associated protein degradation (ERAD) > HRD1 E3 ubiquitin ligase complex > adaptor protein component HRD3

Organism: Capsicum annuum
Source: MapMan bin assignment (PLAZA 5.0)

Genes assigned to this bin (1):
- CAN.G843.53

Identifier: 19.2.4.2.1.3
Parent bin: Protein homeostasis > ubiquitin-proteasome system > membrane-associated protein degradation > ER-associated protein degradation (ERAD) > HRD1 E3 ubiquitin ligase complex
